Flavobacterium columnare FCO-F2

Carbohydrate-active enzymes of this genome, by CAZy family (locus or protein name [GenBank protein]).
Taxonomy ID: 996
Lineage: cellular organisms; Bacteria; Pseudomonadati; FCB group; Bacteroidota/Chlorobiota group; Bacteroidota; Flavobacteriia; Flavobacteriales; Flavobacteriaceae; Flavobacterium
Glycoside Hydrolases (GH) in 15 proteins; GlycosylTransferases (GT) in 50 proteins; Polysaccharide Lyases (PL) in 3 proteins; Carbohydrate Esterases (CE) in 5 proteins; Carbohydrate-Binding Modules (CBM) in 8 proteins

GH3
  GSQ57_10620 [QOH25727.1]
GH5
  GSQ57_07775 [QOH24480.1]
GH13
  GSQ57_05435 [QOH25658.1]
GH19
  GSQ57_02555 [QOH23563.1]
  GSQ57_05490 [QOH24084.1]
GH23
  GSQ57_01960 [QOH23451.1]
GH23+CBM50+CBM50+CBM50+CBM50
  GSQ57_07320 [QOH24401.1]
GH25
  GSQ57_03420 [QOH23703.1]
GH73
  GSQ57_13100 [QOH25412.1]
GH73+CBM50
  GSQ57_02645 [QOH23580.1]
GH104
  GSQ57_00210 [QOH23135.1]
GH163
  GSQ57_05140 [QOH24020.1]
GH166
  GSQ57_04465 [QOH23894.1]
GH171
  GSQ57_09905 [QOH25719.1]
GH191
  GSQ57_12040 [QOH25227.1]
GT2
  GSQ57_10685 [QOH24979.1]
  GSQ57_03470 [QOH23712.1]
  GSQ57_02840 [QOH23617.1]
  GSQ57_11910 [QOH25202.1]
  GSQ57_12010 [QOH25221.1]
  GSQ57_03475 [QOH23713.1]
  GSQ57_05150 [QOH24022.1]
  GSQ57_06125 [QOH24190.1]
  GSQ57_00745 [QOH23229.1]
  GSQ57_07760 [QOH24477.1]
  GSQ57_07980 [QOH24511.1]
  GSQ57_08965 [QOH24691.1]
  GSQ57_01075 [QOH23290.1]
  GSQ57_03515 [QOH23720.1]
  GSQ57_02000 [QOH23459.1]
  GSQ57_11915 [QOH25203.1]
  GSQ57_11895 [QOH25199.1]
  GSQ57_04615 [QOH23923.1]
  GSQ57_03550 [QOH23727.1]
  GSQ57_00735 [QOH23227.1]
GT4
  GSQ57_03525 [QOH23722.1]
  GSQ57_04475 (PelF) [QOH25654.1]
  GSQ57_13595 [QOH25505.1]
  GSQ57_03455 [QOH23709.1]
  GSQ57_10625 (BshA) [QOH24967.1]
  GSQ57_03480 [QOH23714.1]
  GSQ57_03445 [QOH23707.1]
  GSQ57_03465 [QOH23711.1]
  GSQ57_03605 [QOH23737.1]
  GSQ57_00730 [QOH23226.1]
GT5
  GSQ57_08920 (fragment) [QOH24682.1]
GT9
  GSQ57_08020 [QOH24517.1]
GT19
  GSQ57_05360 (LpxB) [QOH24062.1]
GT28
  GSQ57_04970 (MurG) [QOH23989.1]
GT30
  GSQ57_09660 [QOH24813.1]
GT51
  GSQ57_04235 (PbpC) [QOH23859.1]
  GSQ57_07165 (MtgA) [QOH24376.1]
  GSQ57_07730 [QOH24471.1]
  GSQ57_08885 [QOH24675.1]
GT119
  GSQ57_05300 [QOH24050.1]
  GSQ57_04975 [QOH23990.1]
GTnc
  GSQ57_11085 [QOH25055.1]
  GSQ57_07780 [QOH24481.1]
  GSQ57_03520 [QOH23721.1]
  GSQ57_08165 [QOH24544.1]
  GSQ57_03620 [QOH23740.1]
  GSQ57_11900 [QOH25200.1]
  GSQ57_00320 [QOH25618.1]
  GSQ57_03535 [QOH23724.1]
  GSQ57_01295 [QOH23334.1]
PL8
  GSQ57_07955 [QOH24506.1]
PL9
  GSQ57_04435 [QOH23889.1]
PLnc
  GSQ57_01695 (fragment) [QOH23405.1]
CE4
  GSQ57_09590 [QOH24807.1]
  GSQ57_04645 [QOH23928.1]
CE11
  GSQ57_00520 [QOH23187.1]
CE14
  GSQ57_13710 (Bshb1) [QOH25520.1]
CBM32
  GSQ57_08030 [QOH24519.1]
  GSQ57_04105 [QOH23834.1]
CBM50+CBM50+CBM50
  GSQ57_02235 [QOH23505.1]
CBM50+CBM50+CBM50+CBM50
  GSQ57_11840 [QOH25190.1]
  GSQ57_11845 [QOH25191.1]
CBM114+CE26
  GSQ57_04455 [QOH23892.1]